Pathway: Arginine biosynthesis - Nitratireductor mangrovi
KEGG pathway niy00220
Organism: Nitratireductor mangrovi (Prokaryotes > Bacteria > Alphaproteobacteria > Nitratireductor)
Projected from a reference pathway through KEGG orthologs, so not all of it need apply to this organism.
Class: Metabolism > Amino acid metabolism

Ornithine biosynthesis, glutamate => ornithine (module M00028, complete in this genome)
1. L-Glutamate => N-Acetyl-L-glutamate. Acetyl-CoA + L-Glutamate <=> CoA + N-Acetyl-L-glutamate (R00259, EC 2.3.1.1). Catalysed by glutamate N-acetyltransferase / amino-acid N-acetyltransferase: argJ (FQ775_05275).
2. N-Acetyl-L-glutamate => N-Acetyl-L-glutamate 5-phosphate. ATP + N-Acetyl-L-glutamate <=> ADP + N-Acetyl-L-glutamate 5-phosphate (R02649, EC 2.7.2.8). Catalysed by acetylglutamate kinase: argB (FQ775_12860).
3. N-Acetyl-L-glutamate 5-phosphate => N-Acetyl-L-glutamate 5-semialdehyde. N-Acetyl-L-glutamate 5-semialdehyde + Orthophosphate + NADP+ <=> N-Acetyl-L-glutamate 5-phosphate + NADPH + H+ (R03443, EC 1.2.1.38). Catalysed by N-acetyl-gamma-glutamyl-phosphate reductase: argC (FQ775_11130).
4. N-Acetyl-L-glutamate 5-semialdehyde => N-Acetylornithine. N-Acetylornithine + 2-Oxoglutarate <=> N-Acetyl-L-glutamate 5-semialdehyde + L-Glutamate (R02283, EC 2.6.1.11). Catalysed by acetylornithine/N-succinyldiaminopimelate aminotransferase: FQ775_07835.
5. N-Acetylornithine => L-Ornithine. N-Acetylornithine + H2O <=> Acetate + L-Ornithine (R00669, EC 3.5.1.16). Catalysed by acetylornithine deacetylase: FQ775_20760, argE (FQ775_21090). Alternatively: N-Acetylornithine + L-Glutamate <=> L-Ornithine + N-Acetyl-L-glutamate (R02282, EC 2.3.1.35). Catalysed by glutamate N-acetyltransferase / amino-acid N-acetyltransferase: argJ.

Arginine biosynthesis, ornithine => arginine (module M00844, complete in this genome)
1. Carbamoyl phosphate + L-Ornithine => L-Citrulline. Carbamoyl phosphate + L-Ornithine <=> Orthophosphate + L-Citrulline (R01398, EC 2.1.3.3). Catalysed by ornithine carbamoyltransferase: argF (FQ775_07840).
2. L-Citrulline + L-Aspartate => N-(L-Arginino)succinate. ATP + L-Citrulline + L-Aspartate <=> AMP + Diphosphate + N-(L-Arginino)succinate (R01954, EC 6.3.4.5). Catalysed by argininosuccinate synthase: FQ775_06560.
3. N-(L-Arginino)succinate => L-Arginine + Fumarate. N-(L-Arginino)succinate <=> Fumarate + L-Arginine (R01086, EC 4.3.2.1). Catalysed by argininosuccinate lyase: argH (FQ775_18665).

Ornithine-ammonia cycle (module M00978, partly present)
1. Ammonia => L-Glutamine. ATP + L-Glutamate + Ammonia <=> ADP + Orthophosphate + L-Glutamine (R00253, EC 6.3.1.2). Catalysed by glutamine synthetase: glnA (FQ775_04230), FQ775_15440, FQ775_15495, FQ775_20940, FQ775_23485.
2. L-Glutamine => Carbamoyl phosphate. 2 ATP + L-Glutamine + HCO3- + H2O <=> 2 ADP + Orthophosphate + L-Glutamate + Carbamoyl phosphate (R00575, EC 6.3.5.5). Catalysed by carbamoyl-phosphate synthase large subunit: carB (FQ775_23240); carbamoyl-phosphate synthase small subunit: carA (FQ775_23430).
3. Carbamoyl phosphate => L-Citrulline. Reaction R01398 (argF), as in step 1 of module M00844.
4. L-Citrulline => N-(L-Arginino)succinate. Reaction R01954 (FQ775_06560), as in step 2 of module M00844.
5. N-(L-Arginino)succinate => L-Arginine. Reaction R01086 (argH), as in step 3 of module M00844.
6. L-Arginine => CO2 + Ammonia. Reaction R13308. No gene is listed for this step.

Further reactions
- N-Acetyl-L-citrulline => L-Citrulline. N-Acetyl-L-citrulline + H2O <=> Acetate + L-Citrulline (R09107, EC 3.5.1.16). Catalysed by acetylornithine deacetylase: FQ775_20760, argE.
- L-Arginine => L-Ornithine + Urea. L-Arginine + H2O <=> L-Ornithine + Urea (R00551, EC 3.5.3.1). Catalysed by arginase: rocF (FQ775_13320).
- L-Glutamate <=> Ammonia. L-Glutamate + NAD+ + H2O <=> 2-Oxoglutarate + Ammonia + NADH + H+ (R00243, EC 1.4.1.2). Catalysed by glutamate dehydrogenase: FQ775_05875.
- L-Glutamine => Ammonia. L-Glutamine + H2O <=> L-Glutamate + Ammonia (R00256, EC 3.5.1.2, 6.3.5.5). Catalysed by carbamoyl-phosphate synthase large subunit: carB; carbamoyl-phosphate synthase small subunit: carA; phosphoribosylformylglycinamidine synthase subunit PurQ / glutaminase: purQ (FQ775_03745).
- Urea-1-carboxylate => CO2. Urea-1-carboxylate + H2O <=> 2 CO2 + 2 Ammonia (R00005, EC 3.5.1.54). Catalysed by allophanate hydrolase: atzF (FQ775_18970).
- Urea => Ammonia + HCO3-. Urea + 2 H2O <=> HCO3- + 2 Ammonia (R13420, EC 3.5.1.5). Catalysed by urease subunit alpha: ureC (FQ775_06980); urease subunit beta: FQ775_06965; urease subunit gamma: FQ775_06950.
- 2-Oxoglutarate => L-Glutamate. L-Aspartate + 2-Oxoglutarate <=> Oxaloacetate + L-Glutamate (R00355, EC 2.6.1.1). Catalysed by aspartate aminotransferase: FQ775_17210.

Modules complete in this genome
- Ornithine biosynthesis, glutamate => ornithine (M00028)
- Arginine biosynthesis, ornithine => arginine (M00844)
